A KEGG organism pathway
Organism: Thermoclostridium stercorarium subsp. stercorarium DSM 8532 (Prokaryotes > Bacteria > Clostridia > Thermoclostridium)
The steps and any description are KEGG's general ones. This genome's genes are matched to them by orthology.

Reaction sequence 1 (genes listed for only part of it)
1. CO2 + D-Ribulose 1,5-bisphosphate => 3-Phospho-D-glycerate. Reaction R00024. No gene is listed for this step.
2. 3-Phospho-D-glycerate => 3-Phospho-D-glyceroyl phosphate. ATP + 3-Phospho-D-glycerate <=> ADP + 3-Phospho-D-glyceroyl phosphate (R01512, EC 2.7.2.3). Catalysed by phosphoglycerate kinase: pgk (Cst_c20800).
3. 3-Phospho-D-glyceroyl phosphate => D-Glyceraldehyde 3-phosphate. D-Glyceraldehyde 3-phosphate + Orthophosphate + NAD+ <=> 3-Phospho-D-glyceroyl phosphate + NADH + H+ (R01061, EC 1.2.1.12). Catalysed by glyceraldehyde 3-phosphate dehydrogenase (phosphorylating): gapA (Cst_c20810).
4. D-Glyceraldehyde 3-phosphate <=> Glycerone phosphate (R01015, EC 5.3.1.1). Catalysed by triosephosphate isomerase (TIM): tpiA (Cst_c20790).
5. D-Glyceraldehyde 3-phosphate + Glycerone phosphate => D-Fructose 1,6-bisphosphate. D-Fructose 1,6-bisphosphate <=> Glycerone phosphate + D-Glyceraldehyde 3-phosphate (R01068, EC 4.1.2.13). Catalysed by fructose-bisphosphate aldolase, class II: fba (Cst_c09680).
6. D-Fructose 1,6-bisphosphate => D-Fructose 6-phosphate. Reaction R00762. No gene is listed for this step.
7. D-Fructose 6-phosphate + D-Glyceraldehyde 3-phosphate <=> D-Erythrose 4-phosphate + D-Xylulose 5-phosphate (R01067, EC 2.2.1.1). Catalysed by transketolase: Cst_c10580, Cst_c10590, Cst_c22800, Cst_c22810.
8. D-Erythrose 4-phosphate + Glycerone phosphate => Sedoheptulose 1,7-bisphosphate. Sedoheptulose 1,7-bisphosphate <=> Glycerone phosphate + D-Erythrose 4-phosphate (R01829, EC 4.1.2.13). Catalysed by fructose-bisphosphate aldolase, class II: fba.
9. From the product of step 7: D-Erythrose 4-phosphate + D-Fructose 6-phosphate => Sedoheptulose 7-phosphate + D-Glyceraldehyde 3-phosphate. Reaction R08575. No gene is listed for this step.
10. From the product of step 8: Sedoheptulose 1,7-bisphosphate => Sedoheptulose 7-phosphate. Reaction R01845. No gene is listed for this step.
11. Sedoheptulose 7-phosphate + D-Glyceraldehyde 3-phosphate <=> D-Ribose 5-phosphate + D-Xylulose 5-phosphate (R01641, EC 2.2.1.1). Catalysed by transketolase: Cst_c10580, Cst_c10590, Cst_c22800, Cst_c22810.
12. D-Ribose 5-phosphate <=> D-Ribulose 5-phosphate (R01056, EC 5.3.1.6). Catalysed by ribose 5-phosphate isomerase B: Cst_c25640.
13. From the product of step 11: D-Xylulose 5-phosphate => D-Ribulose 5-phosphate. D-Ribulose 5-phosphate <=> D-Xylulose 5-phosphate (R01529, EC 5.1.3.1). Catalysed by ribulose-phosphate 3-epimerase: rpe (Cst_c20610).
14. D-Ribulose 5-phosphate => D-Ribulose 1,5-bisphosphate. Reaction R01523. No gene is listed for this step.

Further reactions
  Pyruvate => Phosphoenolpyruvate. ATP + Pyruvate + Orthophosphate <=> AMP + Phosphoenolpyruvate + Diphosphate (R00206, EC 2.7.9.1). Catalysed by pyruvate, orthophosphate dikinase: ppdK (Cst_c20210).

Compounds on the reference map, across all species
H2O; CO2; Pyruvate; Oxaloacetate; L-Alanine; L-Aspartate; Phosphoenolpyruvate; D-Fructose 6-phosphate; Glycerone phosphate; D-Ribose 5-phosphate; D-Glyceraldehyde 3-phosphate; (S)-Malate; 3-Phospho-D-glycerate; D-Ribulose 5-phosphate; D-Xylulose 5-phosphate; 3-Phospho-D-glyceroyl phosphate; D-Erythrose 4-phosphate; D-Fructose 1,6-bisphosphate; Sedoheptulose 1,7-bisphosphate; D-Ribulose 1,5-bisphosphate; Sedoheptulose 7-phosphate

This pathway is Carbon fixation in photosynthetic organisms - Thermoclostridium stercorarium subsp. stercorarium DSM 8532.
KEGG pathway css00710
Class: Metabolism > Energy metabolism

Related pathways
  Glycolysis / Gluconeogenesis; Phenylalanine, tyrosine and tryptophan biosynthesis; Glyoxylate and dicarboxylate metabolism; Other carbon fixation pathways
